# Glutathione metabolism - Parasteatoda tepidariorum (common house spider)
KEGG pathway ptep00480
Organism: Parasteatoda tepidariorum (common house spider) (Eukaryotes > Animals > other Arthropods > Chelicerates)
Derived from the reference map by orthology, which does not show that the pathway is active here.
Class: Metabolism > Metabolism of other amino acids

Glutathione biosynthesis, glutamate => glutathione (module M00118, complete in this genome):
1) L-Glutamate => gamma-L-Glutamyl-L-cysteine. ATP + L-Glutamate + L-Cysteine <=> ADP + Orthophosphate + gamma-L-Glutamyl-L-cysteine (R00894, EC 6.3.2.2). Catalysed by glutamate---cysteine ligase catalytic subunit: Gclc (107436590); glutamate---cysteine ligase regulatory subunit: Gclm (107438541).
2) gamma-L-Glutamyl-L-cysteine => Glutathione. ATP + gamma-L-Glutamyl-L-cysteine + Glycine <=> ADP + Orthophosphate + Glutathione (R00497, EC 6.3.2.3). Catalysed by glutathione synthase: 107442131.

Further reactions:
gamma-L-Glutamyl-L-cysteine => L-Cysteine + 5-Oxoproline. gamma-L-Glutamyl-L-cysteine <=> 5-Oxoproline + L-Cysteine (R02743, EC 4.3.2.9). Catalysed by gamma-glutamylcyclotransferase: 107456735.
5-Oxoproline => L-Glutamate. ATP + 5-Oxoproline + 2 H2O <=> ADP + Orthophosphate + L-Glutamate (R00251, EC 3.5.2.9). Catalysed by 5-oxoprolinase (ATP-hydrolysing): 107456462.
NADPH + Glutathione disulfide => NADP+ + Glutathione. 2 Glutathione + NADP+ <=> Glutathione disulfide + NADPH + H+ (R00115, EC 1.8.1.7). Catalysed by glutathione reductase (NADPH): 107437221.
Glutathione => Glutathione disulfide. Hydrogen peroxide + 2 Glutathione <=> Glutathione disulfide + 2 H2O (R00274, EC 1.11.1.9). Catalysed by glutathione peroxidase: 107449605.
Glutathione => Cys-Gly + L-Glutamate. Glutathione + H2O <=> Cys-Gly + L-Glutamate (R00494, EC 3.4.19.13). Catalysed by gamma-glutamyltranspeptidase / glutathione hydrolase: 107436708, 107436763; gamma-glutamyltranspeptidase / glutathione hydrolase / leukotriene-C4 hydrolase: 107437354, 107444127.
Cys-Gly => Glycine + L-Cysteine. Cys-Gly + H2O <=> L-Cysteine + Glycine (R00899, EC 3.4.11.1, 3.4.11.2). Catalysed by aminopeptidase N: 107437802; cytosol aminopeptidase: 107440469.
Glutathione + L-Amino acid => (5-L-Glutamyl)-L-amino acid + Cys-Gly. Glutathione + L-Amino acid <=> Cys-Gly + (5-L-Glutamyl)-L-amino acid (R01262, EC 2.3.2.2). Catalysed by gamma-glutamyltranspeptidase / glutathione hydrolase: 107436708, 107436763; gamma-glutamyltranspeptidase / glutathione hydrolase / leukotriene-C4 hydrolase: 107437354, 107444127.
(5-L-Glutamyl)-L-amino acid <=> 5-Oxoproline + L-Amino acid (R03749, EC 4.3.2.9). Catalysed by gamma-glutamylcyclotransferase: 107456735.
Glutathione => Glutathione disulfide. Lipid hydroperoxide + 2 Glutathione <=> Lipid + Glutathione disulfide + 2 H2O (R03167, EC 1.11.1.12). Catalysed by phospholipid-hydroperoxide glutathione peroxidase: 107457231.
RX + Glutathione => R-S-Glutathione. RX + Glutathione <=> Halide + R-S-Glutathione (R03522, EC 2.5.1.18). Catalysed by glutathione S-transferase: 107440091, 107440094, 107440095, 107440136, 107440145, 107440159, 107440174, 107442019, 107443773, 107446054, 107446544, 107446545, 107446546, 107447422, 107449798, 107451195, 107453413, 107453417, 107456284, 122268549, 122268890, 122270699, 122270700; prostaglandin-H2 D-isomerase / glutathione transferase: 107450189; glutathione S-transferase kappa 1: 107449019.
R-S-Glutathione => R-S-Cysteinylglycine + L-Glutamate. R-S-Glutathione + H2O <=> R-S-Cysteinylglycine + L-Glutamate (R03916, EC 2.3.2.2). Catalysed by gamma-glutamyltranspeptidase / glutathione hydrolase: 107436708, 107436763; gamma-glutamyltranspeptidase / glutathione hydrolase / leukotriene-C4 hydrolase: 107437354, 107444127.
R-S-Cysteinylglycine => S-Substituted L-cysteine + Glycine. R-S-Cysteinylglycine + H2O <=> S-Substituted L-cysteine + Glycine (R04951, EC 3.4.11.1, 3.4.11.2). Catalysed by aminopeptidase N: 107437802; cytosol aminopeptidase: 107440469.
Glutathione <=> Cys-Gly + 5-Oxoproline (R11861, EC 4.3.2.7). Catalysed by glutathione-specific gamma-glutamylcyclotransferase: 107442488, 107445363.
Glutathione => Glutathione disulfide. 2 Glutathione + ROOH <=> Glutathione disulfide + H2O + ROH (R12578, EC 1.11.1.27). Catalysed by peroxiredoxin 6: Prx6a (107451105).
Spermidine => Spermine. S-Adenosylmethioninamine + Spermidine <=> 5'-Methylthioadenosine + Spermine (R02869, EC 2.5.1.22). Catalysed by spermine synthase: Sms (107447974).
Tryparedoxin => Tryparedoxin disulfide. 2'-Deoxyribonucleoside diphosphate + Tryparedoxin disulfide + H2O <=> Ribonucleoside diphosphate + Tryparedoxin (R08363, EC 1.17.4.1). Catalysed by ribonucleoside-diphosphate reductase subunit M1: RnrL (107443876); ribonucleoside-diphosphate reductase subunit M2: 107449543.
Trypanothione => Trypanothione disulfide. 2'-Deoxyribonucleoside diphosphate + Trypanothione disulfide + H2O <=> Ribonucleoside diphosphate + Trypanothione (R08364, EC 1.17.4.1). Catalysed by ribonucleoside-diphosphate reductase subunit M1: RnrL; ribonucleoside-diphosphate reductase subunit M2: 107449543.
NADP+ => NADPH. Isocitrate + NADP+ <=> 2-Oxoglutarate + CO2 + NADPH + H+ (R00267, EC 1.1.1.42). Catalysed by isocitrate dehydrogenase: 107452752, 107456288.
NADP+ => NADPH. 6-Phospho-D-gluconate + NADP+ <=> D-Ribulose 5-phosphate + CO2 + NADPH + H+ (R01528, EC 1.1.1.44). Catalysed by 6-phosphogluconate dehydrogenase: Pgd (107453087).
NADP+ => NADPH. beta-D-Glucose 6-phosphate + NADP+ <=> D-Glucono-1,5-lactone 6-phosphate + NADPH + H+ (R02736, EC 1.1.1.363, 1.1.1.49). Catalysed by glucose-6-phosphate 1-dehydrogenase: Zw (107438061).
L-Ornithine => Putrescine. L-Ornithine <=> Putrescine + CO2 (R00670, EC 4.1.1.17). Catalysed by ornithine decarboxylase: 107445596, 107447073.
Putrescine => Spermidine. S-Adenosylmethioninamine + Putrescine <=> 5'-Methylthioadenosine + Spermidine (R01920, EC 2.5.1.16). Catalysed by spermidine synthase: SpdS (107438032).
Cadaverine => Aminopropylcadaverine. S-Adenosylmethioninamine + Cadaverine <=> 5'-Methylthioadenosine + Aminopropylcadaverine (R08359, EC 2.5.1.16). Catalysed by spermidine synthase: SpdS.

Modules complete in this genome:
Glutathione biosynthesis, glutamate => glutathione (M00118)
